AGORA2 Enterococcus faecalis ERR1203928: Cell wall biosynthesis
Organism: Enterococcus faecalis ERR1203928
48 reactions and 27 genes.

- N-Acetyl-beta-D-mannosaminyl-1,4-N-acetyl-D- glucosaminyldiphosphoundecaprenol + 45 CDPglycerol <-> 45 CMP + 45 H+ + Prenol-45n teichoic acid in the cytosol. CDP-glycerol polyglycerophosphate glycerophosphotransferase, no gene assigned. MetaNetX MNXR28650.
- 45 D-alanine + 45 ATP + Prenol-45n teichoic acid -> 45 AMP + 45 H2O + 45 Diphosphate + Prenol-45n teichoic acid-alanine substituted in the cytosol. D-alanine-polyphosphoribitol ligase, encoded by ERR1203928.contigs.RAST.CDS.2800 and ERR1203928.contigs.RAST.CDS.2801 and ERR1203928.contigs.RAST.CDS.2802 and ERR1203928.contigs.RAST.CDS.2803. MetaNetX MNXR28649.
- Peptidoglycan polymer (n-1 subunits) + Prenol-45n teichoic acid-alanine substituted <-> glycerol teichoic acid (n=45), linked, D-ala substituted + Undecaprenyl phosphate in the cytosol. Teichoic acid D-alanine substituted export, encoded by ERR1203928.contigs.RAST.CDS.1663 and ERR1203928.contigs.RAST.CDS.1664. MetaNetX MNXR28654.
- UDP-N-acetyl-alpha-D-glucosamine(2-) + Undecaprenyl phosphate -> UMP + Undecaprenyl diphospho N-acetyl-glucosamine in the cytosol. UDP-N-acetylglucosamine:undecaprenylphosphate N-acetylglucosamine -1-phosphate transferase (EC 2.7.8.33), encoded by ERR1203928.contigs.RAST.CDS.1675. MetaNetX MNXR81467.
- H2O + 30 UDP-N-acetyl-D-galactosamine(2-) + 30 UDPglucose <-> minor teichoic acid (acetylgalactosamine glucose phosphate, n=30) + 30 UDP + 30 UMP in the cytosol. Minor teichoic acid synthesis (n=30), no gene assigned. MetaNetX MNXR84311.
- UDP-N-acetylmuramoyl-L-alanyl-gamma-D-glutamyl-L-lysyl-D-alanyl-D-alanine + Undecaprenyl phosphate -> Undecaprenyl-diphospho-N-acetylmuramoyl-L-alanyl-gamma-D-glutamyl-L-lysyl-D-alanyl-D-alanine + UMP in the cytosol. phospho-N-acetylmuramoyl-pentapeptide-transferase (gamma-glutamate) (EC 2.7.8.13), encoded by ERR1203928.contigs.RAST.CDS.179. MetaNetX MNXR55822.
- Undecaprenyl-diphospho-N-acetylmuramoyl-L-alanyl-gamma-D-glutamyl-L-lysyl-D-alanyl-D-alanine + UDP-N-acetyl-alpha-D-glucosamine(2-) -> H+ + Undecaprenyl-diphospho-N-acetylmuramoyl-(N-acetylglucosamine)-L-alanyl-gamma-D-glutamyl-L-lysyl-D-alanyl-D-alanine + UDP in the cytosol. UDP-N-acetylglucosamine-N-acetylmuramyl-(pentapeptide)pyrophosphoryl-undecaprenol N-acetylglucosamine transferase (EC 2.4.1.227), encoded by ERR1203928.contigs.RAST.CDS.177. MetaNetX MNXR55984.
- ATP + Ammonium + Undecaprenyl-diphospho-N-acetylmuramoyl-(N-acetylglucosamine)-L-alanyl-gamma-D-glutamyl-L-lysyl-D-alanyl-D-alanine -> ADP + H+ + phosphate + Undecaprenyl-diphospho-N-acetylmuramoyl-(N-acetylglucosamine)-L-alanyl-D-isoglutaminyl-L-lysyl-D-alanyl-D-alanine in the cytosol. glutamine synthetase (uaaGgla) (EC 6.3.1.2), encoded by ERR1203928.contigs.RAST.CDS.1638. MetaNetX MNXR83020.
- Undecaprenyl phosphate + UDP-N-acetylmuramoyl-L-alanyl-D-glutamyl-meso-2,6-diaminopimeloyl-D-alanyl-D-alanine -> Undecaprenyl-diphospho-N-acetylmuramoyl-L-alanyl-D-glutamyl-meso-2,6-diaminopimeloyl-D-alanyl-D-alanine + UMP in the cytosol. phospho-N-acetylmuramoyl-pentapeptide-transferase (meso-2,6-diaminopimelate) (EC 2.7.8.13), encoded by ERR1203928.contigs.RAST.CDS.179. MetaNetX MNXR4101.
- UDP-N-acetyl-alpha-D-glucosamine(2-) + Undecaprenyl-diphospho-N-acetylmuramoyl-L-alanyl-D-glutamyl-meso-2,6-diaminopimeloyl-D-alanyl-D-alanine -> H+ + Undecaprenyl-diphospho-N-acetylmuramoyl-(N-acetylglucosamine)-L-ala-D-glu-meso-2,6-diaminopimeloyl-D-ala-D-ala + UDP in the cytosol. UDP-N-acetylglucosamine-N-acetylmuramyl-(pentapeptide)pyrophosphoryl-undecaprenol N-acetylglucosamine transferase (EC 2.4.1.227), encoded by ERR1203928.contigs.RAST.CDS.177. MetaNetX MNXR55985.
- ATP + Ammonium + Undecaprenyl-diphospho-N-acetylmuramoyl-(N-acetylglucosamine)-L-ala-D-glu-meso-2,6-diaminopimeloyl-D-ala-D-ala -> ADP + H+ + phosphate + Undecaprenyl-diphospho-N-acetylmuramoyl-(N-acetylglucosamine)-L-alanyl-D-glutaminyl-meso-2,6-diaminopimeloyl-D-alanyl-D-alanine in the cytosol. glutamine synthetase (uaagmda) (EC 6.3.1.2), encoded by ERR1203928.contigs.RAST.CDS.1638. MetaNetX MNXR83021.
- Peptidoglycan polymer (n-1 subunits) + H+ + Undecaprenyl-diphospho-N-acetylmuramoyl-(N-acetylglucosamine)-L-ala-D-glu-meso-2,6-diaminopimeloyl-D-ala-D-ala -> Peptidoglycan polymer (n subunits) + CO2 + Undecaprenyl diphosphate in the cytosol. Peptidoglycan subunit synthesis, encoded by ERR1203928.contigs.RAST.CDS.2141 or ERR1203928.contigs.RAST.CDS.1389 or ERR1203928.contigs.RAST.CDS.1842. MetaNetX MNXR67415.
- H2O + Undecaprenyl diphosphate -> H+ + phosphate + Undecaprenyl phosphate in the cytosol. undecaprenyl-diphosphatase (EC 3.6.1.27), encoded by ERR1203928.contigs.RAST.CDS.2502. MetaNetX MNXR55989.
- Peptidoglycan polymer (n-1 subunits) + Prenol-45n teichoic acid-glucose substituted <-> glycerol teichoic acid (n=45), linked, glucose substituted + Undecaprenyl phosphate in the cytosol. Teichoic acid glucose substituted export, encoded by ERR1203928.contigs.RAST.CDS.1664 and ERR1203928.contigs.RAST.CDS.1663. MetaNetX MNXR28653.
- Peptidoglycan polymer (n-1 subunits) + Prenol-45n teichoic acid <-> glycerol teichoic acid (n=45), linked, unsubstituted + Undecaprenyl phosphate in the cytosol. Teichoic acid unsubstituted export, encoded by ERR1203928.contigs.RAST.CDS.1664 and ERR1203928.contigs.RAST.CDS.1663. MetaNetX MNXR28652.
- Prenol-45n teichoic acid + 45 UDPglucose <-> 45 H+ + Prenol-45n teichoic acid-glucose substituted + 45 UDP in the cytosol. Polyglycerol-phosphate alpha-glucosyltransferase, no gene assigned. MetaNetX MNXR80491.
- Ethanolamine -> Acetaldehyde + Ammonium in the cytosol. Ethanolamine ammonia-lyase (EC 4.3.1.7), encoded by ERR1203928.contigs.RAST.CDS.2244 or ERR1203928.contigs.RAST.CDS.2245. Rhea 15316; KEGG R00749; MetaNetX MNXR97968.
- Acetyl-CoA + D-Glucosamine 1-phosphate -> N-Acetyl-D-glucosamine 1-phosphate + CoA + H+ in the cytosol. glucosamine-1-phosphate N-acetyltransferase (EC 2.3.1.157), encoded by ERR1203928.contigs.RAST.CDS.555 and ERR1203928.contigs.RAST.CDS.555. MetaNetX MNXR2417.
- ATP + Ammonium + Undecaprenyl-diphospho-N-acetylmuramoyl-(N-acetylglucosamine)-L-alanyl-D-glutamyl-L-lysyl-D-alanyl-D-alanine -> ADP + H+ + phosphate + Undecaprenyl-diphospho-N-acetylmuramoyl-(N-acetylglucosamine)-L-alanyl-D-glutaminyl-L-lysyl-D-alanyl-D-alanine in the cytosol. glutamine synthetase (uaaAgld) (EC 6.3.1.2), encoded by ERR1203928.contigs.RAST.CDS.1638. MetaNetX MNXR83019.
- Glycerol 3-phosphate + fa6coa,Iso-C16:0 CoA Isohexadecanoyl-CoA <-> 1-hexadecanoyl-sn-glycerol 3-phosphate + CoA in the cytosol. Hexadecanoyl(palmitoyl)-glycerol-3-phosphate O-acyltransferase, encoded by ERR1203928.contigs.RAST.CDS.1137 and ERR1203928.contigs.RAST.CDS.2233. MetaNetX MNXR80496.
- D-Glucosamine 1-phosphate <-> D-Glucosamine 6-phosphate in the cytosol. phosphoglucosamine mutase (EC 5.4.2.10), encoded by ERR1203928.contigs.RAST.CDS.2488 or ERR1203928.contigs.RAST.CDS.1634 or ERR1203928.contigs.RAST.CDS.1392. MetaNetX MNXR4183.
- Glycerol 3-phosphate + Stearoyl-CoA (n-C18:0CoA) -> 1-octadecanoyl-sn-glycerol 3-phosphate + CoA in the cytosol. Stearoyl-glycerol-3-phosphate O-acyltransferase, encoded by ERR1203928.contigs.RAST.CDS.2233 and ERR1203928.contigs.RAST.CDS.1137. MetaNetX MNXR92341.
- Glycerol 3-phosphate + Tetradecanoyl-CoA (n-C14:0CoA) <-> 1-tetradecanoyl-sn-glycerol 3-phosphate + CoA in the cytosol. Tetradecanoyl-CoA(myristoyl)-glycerol-3-phosphate O-acyltransferase, encoded by ERR1203928.contigs.RAST.CDS.1137 and ERR1203928.contigs.RAST.CDS.2233. MetaNetX MNXR28660.
- dTDP-4-dehydro-6-deoxy-alpha-D-glucose(2-) -> dTDP-4-dehydro-6-deoxy-L-mannose(2-) in the cytosol. DTDP-4-Dehydrorhamnose 3, 5-Epimerase (EC 5.1.3.13), encoded by ERR1203928.contigs.RAST.CDS.1670. MetaNetX MNXR74752.
- 24 D-alanine + 24 ATP + Myristoyllipoteichoic acid (n=24), linked, unsubstituted -> 24 AMP + 24 H2O + Myristoyllipoteichoic acid (n=24), linked, D-alanine substituted + 24 Diphosphate in the cytosol. Myristoyl-lipoteichoic acid synthesis n=24 unlinked D-alanine substituted, encoded by ERR1203928.contigs.RAST.CDS.2800. MetaNetX MNXR94336.
- 24 D-alanine + 24 ATP + Palmitoyllipoteichoic acid (n=24), linked, unsubstituted -> 24 AMP + 24 H2O + Palmitoyllipoteichoic acid (n=24), linked, D-alanine substituted + 24 Diphosphate in the cytosol. Palmitoyl-lipoteichoic acid synthesis n=24 unlinked D-alanine substituted, encoded by ERR1203928.contigs.RAST.CDS.2800. MetaNetX MNXR28773.
- 24 D-alanine + 24 ATP + Stearoyllipoteichoic acid (n=24), linked, unsubstituted -> 24 AMP + 24 H2O + 24 Diphosphate + Stearoyllipoteichoic acid (n=24), linked, D-alanine substituted in the cytosol. Stearoyl-lipoteichoic acid synthesis n=24 unlinked D-alanine substituted, encoded by ERR1203928.contigs.RAST.CDS.2800. MetaNetX MNXR28775.
- Anteisopentadecanoyllipoteichoic acid (n=24), linked, unsubstituted + 24 D-alanine + 24 ATP -> Anteisopentadecanoyllipoteichoic acid (n=24), linked, D-alanine substituted + 24 AMP + 24 H2O + 24 Diphosphate in the cytosol. Anteisopentadecanoyl-lipoteichoic acid synthesis n=24 unlinked D-alanine substituted, encoded by ERR1203928.contigs.RAST.CDS.2800. MetaNetX MNXR80543.
- Anteisoheptadecanoyllipoteichoic acid (n=24), linked, unsubstituted + 24 D-alanine + 24 ATP -> Anteisoheptadecanoyllipoteichoic acid (n=24), linked, D-alanine substituted + 24 AMP + 24 H2O + 24 Diphosphate in the cytosol. Anteisoheptadecanoyl-lipoteichoic acid synthesis n=24 unlinked D-alanine substituted, encoded by ERR1203928.contigs.RAST.CDS.2800. MetaNetX MNXR28777.
- 24 D-alanine + 24 ATP + Isotetradecanoyllipoteichoic acid (n=24), linked, unsubstituted -> 24 AMP + 24 H2O + Isotetradecanoyllipoteichoic acid (n=24), linked, D-alanine substituted + 24 Diphosphate in the cytosol. Isotetradecanoyl-lipoteichoic acid synthesis n=24 unlinked D-alanine substituted, encoded by ERR1203928.contigs.RAST.CDS.2800. MetaNetX MNXR28778.
- 24 D-alanine + 24 ATP + Isopentadecanoyllipoteichoic acid (n=24), linked, unsubstituted -> 24 AMP + 24 H2O + Isopentadecanoyllipoteichoic acid (n=24), linked, D-alanine substituted + 24 Diphosphate in the cytosol. Isopentadecanoyl-lipoteichoic acid synthesis n=24 unlinked D-alanine substituted, encoded by ERR1203928.contigs.RAST.CDS.2800. MetaNetX MNXR28779.
- 24 D-alanine + 24 ATP + Isohexadecanoyllipoteichoic acid (n=24), linked, unsubstituted -> 24 AMP + 24 H2O + Isohexadecanoyllipoteichoic acid (n=24), linked, D-alanine substituted + 24 Diphosphate in the cytosol. Isohexadecanoyl-lipoteichoic acid synthesis n=24 unlinked D-alanine substituted, encoded by ERR1203928.contigs.RAST.CDS.2800. MetaNetX MNXR28781.
- 24 D-alanine + 24 ATP + Isoheptadecanoyllipoteichoic acid (n=24), linked, unsubstituted -> 24 AMP + 24 H2O + Isoheptadecanoyllipoteichoic acid (n=24), linked, D-alanine substituted + 24 Diphosphate in the cytosol. Isoheptadecanoyl-lipoteichoic acid synthesis n=24 unlinked D-alanine substituted, encoded by ERR1203928.contigs.RAST.CDS.2800. MetaNetX MNXR28776.
- Myristoyllipoteichoic acid (n=24), linked, unsubstituted + 24 UDP-N-acetyl-alpha-D-glucosamine(2-) <-> 24 H+ + Myristoyllipoteichoic acid (n=24), linked, N-acetyl-D-glucosamine + 24 UDP in the cytosol. myristoyl-lipoteichoic acid synthesis (n=24), linked, N-acetylglucosamine substituted (EC 2.7.8.-), encoded by ERR1203928.contigs.RAST.CDS.1675. MetaNetX MNXR67455.
- Palmitoyllipoteichoic acid (n=24), linked, unsubstituted + 24 UDP-N-acetyl-alpha-D-glucosamine(2-) <-> 24 H+ + Palmitoyllipoteichoic acid (n=24), linked, N-acetyl-D-glucosamine + 24 UDP in the cytosol. palmitoyl-lipoteichoic acid synthesis (n=24), linked, N-acetylglucosamine substituted (EC 2.7.8.-), encoded by ERR1203928.contigs.RAST.CDS.1675. MetaNetX MNXR67454.
- Stearoyllipoteichoic acid (n=24), linked, unsubstituted + 24 UDP-N-acetyl-alpha-D-glucosamine(2-) <-> 24 H+ + Stearoyllipoteichoic acid (n=24), linked, N-acetyl-D-glucosamine + 24 UDP in the cytosol. stearoyl-lipoteichoic acid synthesis (n=24), linked, N-acetylglucosamine substituted (EC 2.7.8.-), encoded by ERR1203928.contigs.RAST.CDS.1675. MetaNetX MNXR67456.
- Anteisopentadecanoyllipoteichoic acid (n=24), linked, unsubstituted + 24 UDP-N-acetyl-alpha-D-glucosamine(2-) <-> Anteisopentadecanoyllipoteichoic acid (n=24), linked, N-acetyl-D-glucosamine + 24 H+ + 24 UDP in the cytosol. anteisopentadecanoyl-lipoteichoic acid synthesis (n=24), linked, N-acetylglucosamine substituted (EC 2.7.8.-), encoded by ERR1203928.contigs.RAST.CDS.1675. MetaNetX MNXR67461.
- Anteisoheptadecanoyllipoteichoic acid (n=24), linked, unsubstituted + 24 UDP-N-acetyl-alpha-D-glucosamine(2-) <-> Anteisoheptadecanoyllipoteichoic acid (n=24), linked, N-acetyl-D-glucosamine + 24 H+ + 24 UDP in the cytosol. anteisoheptadecanoyl-lipoteichoic acid synthesis (n=24), linked, N-acetylglucosamine substituted (EC 2.7.8.-), encoded by ERR1203928.contigs.RAST.CDS.1675. MetaNetX MNXR67458.
- Isotetradecanoyllipoteichoic acid (n=24), linked, unsubstituted + 24 UDP-N-acetyl-alpha-D-glucosamine(2-) <-> 24 H+ + Isotetradecanoyllipoteichoic acid (n=24), linked, N-acetyl-D-glucosamine + 24 UDP in the cytosol. isotetradecanoyl-lipoteichoic acid synthesis (n=24), linked, N-acetylglucosamine substituted (EC 2.7.8.-), encoded by ERR1203928.contigs.RAST.CDS.1675. MetaNetX MNXR67459.
- Isopentadecanoyllipoteichoic acid (n=24), linked, unsubstituted + 24 UDP-N-acetyl-alpha-D-glucosamine(2-) <-> 24 H+ + Isopentadecanoyllipoteichoic acid (n=24), linked, N-acetyl-D-glucosamine + 24 UDP in the cytosol. isopentadecanoyl-lipoteichoic acid synthesis (n=24), linked, N-acetylglucosamine substituted (EC 2.7.8.-), encoded by ERR1203928.contigs.RAST.CDS.1675. MetaNetX MNXR67460.
- Isohexadecanoyllipoteichoic acid (n=24), linked, unsubstituted + 24 UDP-N-acetyl-alpha-D-glucosamine(2-) <-> 24 H+ + Isohexadecanoyllipoteichoic acid (n=24), linked, N-acetyl-D-glucosamine + 24 UDP in the cytosol. isohexadecanoyl-lipoteichoic acid synthesis (n=24), linked, N-acetylglucosamine substituted (EC 2.7.8.-), encoded by ERR1203928.contigs.RAST.CDS.1675. MetaNetX MNXR67462.
- Isoheptadecanoyllipoteichoic acid (n=24), linked, unsubstituted + 24 UDP-N-acetyl-alpha-D-glucosamine(2-) <-> 24 H+ + Isoheptadecanoyllipoteichoic acid (n=24), linked, N-acetyl-D-glucosamine + 24 UDP in the cytosol. isoheptadecanoyl-lipoteichoic acid synthesis (n=24), linked, N-acetylglucosamine substituted (EC 2.7.8.-), encoded by ERR1203928.contigs.RAST.CDS.1675. MetaNetX MNXR67457.
- H+ + NADPH + UDP-N-acetyl-3-O-(1-carboxyvinyl)-D-glucosamine -> NADP+ + UDP-N-acetylmuramate in the cytosol. UDP-N-acetylenolpyruvoylglucosamine reductase (EC 1.1.1.158), encoded by ERR1203928.contigs.RAST.CDS.2788. MetaNetX MNXR55988.
- L-alanine + ATP + UDP-N-acetylmuramate -> ADP + H+ + phosphate + UDP-N-acetylmuramoyl-L-alanine in the cytosol. UDP-N-acetylmuramoyl-L-alanine synthetase (EC 6.3.2.8), encoded by ERR1203928.contigs.RAST.CDS.1468. MetaNetX MNXR55986.
- ATP + D-Glutamate + UDP-N-acetylmuramoyl-L-alanine -> ADP + H+ + phosphate + UDP-N-acetylmuramoyl-L-alanyl-D-glutamate in the cytosol. UDP-N-acetylmuramoyl-L-alanyl-D-glutamate synthetase (EC 6.3.2.9), encoded by ERR1203928.contigs.RAST.CDS.178. MetaNetX MNXR5205.
- meso-2,6-Diaminoheptanedioate + ATP + UDP-N-acetylmuramoyl-L-alanyl-D-glutamate -> ADP + H+ + phosphate + UDP-N-acetylmuramoyl-L-alanyl-D-gamma-glutamyl-meso-2,6-diaminopimelate in the cytosol. UDP-N-acetylmuramoyl-L-alanyl-D-glutamyl-meso-2,6-diaminopimelate synthetase (EC 6.3.2.13), no gene assigned. MetaNetX MNXR5186.
- D-Alanyl-D-alanine + ATP + UDP-N-acetylmuramoyl-L-alanyl-D-gamma-glutamyl-meso-2,6-diaminopimelate -> ADP + H+ + phosphate + UDP-N-acetylmuramoyl-L-alanyl-D-glutamyl-meso-2,6-diaminopimeloyl-D-alanyl-D-alanine in the cytosol. UDP-N-acetylmuramoyl-L-alanyl-D-glutamyl-meso-2,6-diaminopimeloyl-D-alanyl-D-alanine synthetase (EC 6.3.2.15), no gene assigned. MetaNetX MNXR5251.
- Farnesyl diphosphate + 8 Isopentenyl diphosphate -> 8 Diphosphate + Undecaprenyl diphosphate in the cytosol. Undecaprenyl diphosphate synthase (EC 2.5.1.31), encoded by ERR1203928.contigs.RAST.CDS.2546. MetaNetX MNXR55990.